Glutathione biosynthesis in Nesterenkonia xinjiangensis

Class: Sulfur metabolism. Proteins placed by automatic annotation (unreviewed entries).

Sub-pathway: glutathione from L-cysteine and L-glutamate
Step 2 of 2: glutathione synthase (EC 6.3.2.3). Genes: gshB (HNR09_000130, A0A7Z0GJR8)
  gamma-L-glutamyl-L-cysteine + glycine + ATP = glutathione + ADP + phosphate + H(+) [RHEA:13557]
